Sesquiterpenoid and triterpenoid biosynthesis in Saccharomyces eubayanus
Subsystem of ecModel_batch (Yeast-Species-GEMs, ec_Saccharomyces_eubayanus_GEM), a genome-scale metabolic model of Saccharomyces eubayanus. It holds 3 reactions and 2 genes.

1. squalene epoxidase (NAD), EC 1.14.14.17
   H+ + NADH + oxygen + squalene → (S)-2,3-epoxysqualene + H2O + NAD  (endoplasmic reticulum)
   Genes: ERG1

2. squalene epoxidase (NADP), EC 1.14.14.17
   H+ + NADPH + oxygen + squalene → (S)-2,3-epoxysqualene + H2O + NADP(+)  (endoplasmic reticulum)
   Genes: ERG1

3. squalene synthase, EC 2.5.1.21
   2 farnesyl diphosphate + H+ + NADPH → 2 diphosphate + NADP(+) + squalene  (cytoplasm)
   Genes: ERG9